Arginine biosynthesis in Parashewanella tropica MEBiC05444

Genome GCF_004358445.1 (Gammaproteobacteria); 10 of 12 orthologous groups present.

- ArgA, N-acetylglutamate synthase (COG1246; EC 2.3.1.1): E2H97_RS04870 (WP_133406098.1, 614 aa), E2H97_RS07505 (WP_133406577.1, 160 aa), E2H97_RS08995 (WP_133406831.1, 152 aa)
  L-glutamate + acetyl-CoA = N-acetyl-L-glutamate + CoA + H(+)
- ArgB, N-acetylglutamate kinase (COG0548; EC 2.7.2.8): E2H97_RS04855 (WP_133406095.1, 256 aa)
  N-acetyl-L-glutamate + ATP = N-acetyl-L-glutamyl 5-phosphate + ADP
- ArgC, N-acetyl-gamma-glutamylphosphate reductase (COG0002; EC 1.2.1.38): E2H97_RS04850 (WP_246029057.1, 350 aa)
  N-acetyl-L-glutamate 5-semialdehyde + phosphate + NADP(+) = N-acetyl-L-glutamyl 5-phosphate + NADPH + H(+)
- ArgD, Acetylornithine aminotransferase (COG4992; EC 2.6.1.11;EC 2.6.1.17): E2H97_RS14855 (WP_133407859.1, 405 aa)
  N(2)-acetyl-L-ornithine + 2-oxoglutarate = N-acetyl-L-glutamate 5-semialdehyde + L-glutamate; N-succinyl-(2S,6S)-2,6-diaminopimelate + 2-oxoglutarate = (S)-2-succinylamino-6-oxoheptanedioate + L-glutamate
- ArgE, Acetylornithine deacetylase (COG0624; EC 3.5.1.16): E2H97_RS04840 (WP_133406092.1, 381 aa), E2H97_RS09670 (WP_133406945.1, 376 aa), E2H97_RS14780 (WP_133407845.1, 407 aa)
  N(2)-acetyl-L-ornithine + H2O = L-ornithine + acetate
- CarA, Carbamoylphosphate synthase small subunit (COG0505; EC 6.3.5.5): E2H97_RS14990 (WP_133407881.1, 380 aa)
  hydrogencarbonate + L-glutamine + 2 ATP + H2O = carbamoyl phosphate + L-glutamate + 2 ADP + phosphate + 2 H(+)
- CarB, Carbamoylphosphate synthase large subunit (COG0458; EC 6.3.5.5): E2H97_RS14985 (WP_133407880.1, 1071 aa)
  hydrogencarbonate + L-glutamine + 2 ATP + H2O = carbamoyl phosphate + L-glutamate + 2 ADP + phosphate + 2 H(+)
- ArgF, Ornithine carbamoyltransferase (COG0078; EC 2.1.3.3): E2H97_RS04860 (WP_133406096.1, 305 aa)
  carbamoyl phosphate + L-ornithine = L-citrulline + phosphate + H(+)
- ArgG, Argininosuccinate synthase (COG0137; EC 6.3.4.5): E2H97_RS04865 (WP_133406097.1, 412 aa)
  L-citrulline + L-aspartate + ATP = 2-(N(omega)-L-arginino)succinate + AMP + diphosphate + H(+)
- ArgH, Argininosuccinate lyase (COG0165; EC 4.3.2.1): E2H97_RS04870 (WP_133406098.1, 614 aa)
  2-(N(omega)-L-arginino)succinate = fumarate + L-arginine
Not found in this genome: ArgJ (COG1364), ArgD (COG0160)
